Organism: Liquorilactobacillus aquaticus DSM 21051. Proteins placed by automatic annotation (unreviewed entries).

Sub-pathway: 2-hydroxy-3-oxobutyl phosphate from D-ribulose 5-phosphate
Step 1 of 1: 3,4-dihydroxy-2-butanone-4-phosphate synthase (EC 4.1.99.12); GTP cyclohydrolase II (EC 3.5.4.25). Genes: ribA (FC19_GL001151, A0A0R2D7U2)
  D-ribulose 5-phosphate = (2S)-2-hydroxy-3-oxobutyl phosphate + formate + H(+) [RHEA:18457]
  GTP + 4 H2O = 2,5-diamino-6-hydroxy-4-(5-phosphoribosylamino)-pyrimidine + formate + 2 phosphate + 3 H(+) [RHEA:23704]

Sub-pathway: 5-amino-6-(D-ribitylamino)uracil from GTP
Step 2 of 4: diaminohydroxyphosphoribosylaminopyrimidine deaminase (EC 3.5.4.26); 5-amino-6-(5-phosphoribosylamino)uracil reductase (EC 1.1.1.193). Genes: FC19_GL001149 (A0A0R2CWA4)
  2,5-diamino-6-hydroxy-4-(5-phosphoribosylamino)-pyrimidine + H2O + H(+) = 5-amino-6-(5-phospho-D-ribosylamino)uracil + NH4(+) [RHEA:21868]
  5-amino-6-(5-phospho-D-ribitylamino)uracil + NADP(+) = 5-amino-6-(5-phospho-D-ribosylamino)uracil + NADPH + H(+) [RHEA:17845]

Sub-pathway: riboflavin from 2-hydroxy-3-oxobutyl phosphate and 5-amino-6-(D-ribitylamino)uracil
Step 1 of 2: 6,7-dimethyl-8-ribityllumazine synthase (EC 2.5.1.78). Genes: ribH (FC19_GL001152, A0A0R2D2G5)
  (2S)-2-hydroxy-3-oxobutyl phosphate + 5-amino-6-(D-ribitylamino)uracil = 6,7-dimethyl-8-(1-D-ribityl)lumazine + phosphate + 2 H2O + H(+) [RHEA:26152]

Pathway: riboflavin biosynthesis (cofactor biosynthesis) in Liquorilactobacillus aquaticus DSM 21051.
